RNA processing > pre-mRNA splicing > spliceosome-associated non-snRNP factor activities > splicing regulatory kinase (PRP4K)
Zostera marina, MapMan bin assignment (PLAZA 5.0)

Identifier: 16.2.6.8
Parent bin: RNA processing > pre-mRNA splicing > spliceosome-associated non-snRNP factor activities

Genes assigned to this bin (1):
- Zosma05g19200
